16bestgem Desmarestia herbacea MALE: CDP-diacylglycerol biosynthesis I
Organism: Desmarestia herbacea
3 reactions and 49 genes.

1. stearoyl-glycerol-3-phosphate O-acyltransferase
   an acyl-CoA + sn-glycerol 3-phosphate => a 2-lysophosphatidate + coenzyme A  (cytosol)
   Genes: (D_herbacea_M_contig226_6079_1) or (D_herbacea_M_contig134_2173_1) or (D_herbacea_M_contig42_10616_1) or (D_herbacea_M_contig91_15802_1) or (D_herbacea_M_contig11_943_1 and D_herbacea_M_contig27_7324_1) or (D_herbacea_M_contig164_3537_1) or (D_herbacea_M_contig360_9400_1 and D_herbacea_M_contig87_15491_1 and D_herbacea_M_contig21_5580_1 and D_herbacea_M_contig705_14305_1 and D_herbacea_M_contig405_10354_1 and D_herbacea_M_contig237_6402_1 and D_herbacea_M_contig89_15563_1 and D_herbacea_M_contig567_12825_1) or (D_herbacea_M_contig987_16202_1 and D_herbacea_M_contig833_15262_1 and D_herbacea_M_contig348_9125_1 and D_herbacea_M_contig833_15263_1 and D_herbacea_M_contig1005_401_1) or (D_herbacea_M_contig164_3537_1 and D_herbacea_M_contig11_943_1 and D_herbacea_M_contig27_7324_1) or (D_herbacea_M_contig365_9453_1 and D_herbacea_M_contig13_1916_1)

2. 1-acyl-sn-glycero-3-phosphate acyltransferase
   an acyl-CoA + a 2-lysophosphatidate => a phosphatidate + coenzyme A  (cytosol)
   Genes: (D_herbacea_M_contig23_6187_1) or (D_herbacea_M_contig73_14463_1) or (D_herbacea_M_contig86_15425_1) or (D_herbacea_M_contig300_8200_1) or (D_herbacea_M_contig57_12904_1) or (D_herbacea_M_contig229_6130_1) or (D_herbacea_M_contig303_8235_1) or (D_herbacea_M_contig269_7274_1) or (D_herbacea_M_contig280_7657_1) or (D_herbacea_M_contig201_5272_1) or (D_herbacea_M_contig70_14257_1) or (D_herbacea_M_contig278_7545_1) or (D_herbacea_M_contig5_11815_1) or (D_herbacea_M_contig5_11843_1 and D_herbacea_M_contig5_11845_1) or (D_herbacea_M_contig300_8200_1 and D_herbacea_M_contig229_6130_1) or (D_herbacea_M_contig41_10458_1) or (D_herbacea_M_contig99_16247_1) or (D_herbacea_M_contig225_6043_1) or (D_herbacea_M_contig66_13833_1)

3. CDP diglyceride pyrophosphorylase
   CTP + a phosphatidate + H+ => a CDP-diacylglycerol + diphosphate  (cytosol)
   Genes: (D_herbacea_M_contig89_15582_1) or (D_herbacea_M_contig54_12555_1) or (D_herbacea_M_contig68_13958_1) or (D_herbacea_M_contig260_7027_1) or (D_herbacea_M_contig8_14944_1) or (D_herbacea_M_contig11_850_1) or (D_herbacea_M_contig3_8081_1) or (D_herbacea_M_contig71_14316_1)

Genes: D_herbacea_M_contig89_15582_1, D_herbacea_M_contig54_12555_1, D_herbacea_M_contig68_13958_1, D_herbacea_M_contig260_7027_1, D_herbacea_M_contig8_14944_1, D_herbacea_M_contig11_850_1, D_herbacea_M_contig3_8081_1, D_herbacea_M_contig71_14316_1, D_herbacea_M_contig226_6079_1, D_herbacea_M_contig134_2173_1, D_herbacea_M_contig42_10616_1, D_herbacea_M_contig91_15802_1, D_herbacea_M_contig11_943_1, D_herbacea_M_contig27_7324_1, D_herbacea_M_contig164_3537_1, D_herbacea_M_contig360_9400_1, D_herbacea_M_contig87_15491_1, D_herbacea_M_contig21_5580_1, D_herbacea_M_contig705_14305_1, D_herbacea_M_contig405_10354_1, D_herbacea_M_contig237_6402_1, D_herbacea_M_contig89_15563_1, D_herbacea_M_contig567_12825_1, D_herbacea_M_contig987_16202_1, D_herbacea_M_contig833_15262_1, D_herbacea_M_contig348_9125_1, D_herbacea_M_contig833_15263_1, D_herbacea_M_contig1005_401_1, D_herbacea_M_contig365_9453_1, D_herbacea_M_contig13_1916_1, D_herbacea_M_contig23_6187_1, D_herbacea_M_contig73_14463_1, D_herbacea_M_contig86_15425_1, D_herbacea_M_contig300_8200_1, D_herbacea_M_contig57_12904_1, D_herbacea_M_contig229_6130_1, D_herbacea_M_contig303_8235_1, D_herbacea_M_contig269_7274_1, D_herbacea_M_contig280_7657_1, D_herbacea_M_contig201_5272_1, D_herbacea_M_contig70_14257_1, D_herbacea_M_contig278_7545_1, D_herbacea_M_contig5_11815_1, D_herbacea_M_contig5_11843_1, D_herbacea_M_contig5_11845_1, D_herbacea_M_contig41_10458_1, D_herbacea_M_contig99_16247_1, D_herbacea_M_contig225_6043_1, D_herbacea_M_contig66_13833_1